Alanine and aspartate metabolism in Corynebacterium amycolatum SK46
Subsystem of AGORA2 Corynebacterium amycolatum SK46, a genome-scale metabolic model of Corynebacterium amycolatum SK46, version 2.01. It holds 9 reactions and 10 genes.

1. Alanine Racemase, EC 5.1.1.1
   L-alanine ⇌ D-alanine  (cytosol)
   Genes: 553204.6.499.peg

2. D-alanine--D-alanine ligase (EC 6.3.2.4)
   2 D-alanine + ATP → ADP + D-Alanyl-D-alanine + H+ + phosphate  (cytosol)

3. N-Acetyl-L-Aspartate Amidohydrolase, EC 3.5.1.15
   N-acetyl-L-aspartate(2-) + H2O → Acetate + L-aspartate  (cytosol)
   Genes: g.2252.peg.559

4. Argininosuccinate Synthase, EC 6.3.4.5
   L-aspartate + ATP + L-citrulline → AMP + N(omega)-(L-Arginino)succinate + H+ + Diphosphate  (cytosol)
   Genes: 553204.6.1938_23.peg

5. Argininosuccinate Lyase, EC 4.3.2.1
   N(omega)-(L-Arginino)succinate ⇌ L-arginine + Fumarate  (cytosol)
   Genes: 553204.6.1835_25.peg or 553204.6.1937_26.peg

6. Asparagine Synthase (Glutamine-Hydrolysing), EC 6.3.5.4
   L-aspartate + ATP + L-glutamine + H2O → AMP + L-asparagine + L-glutamate + H+ + Diphosphate  (cytosol)
   Genes: 553204.6.2126_11.peg

7. L-Asparagine Amidohydrolase / Cyanoamino Acid Metabolism / Nitrogen Metabolism Ec:3.5.1.1 Ec:3.5.1.38
   L-asparagine + H2O → L-aspartate + Ammonium  (cytosol)
   Genes: 553204.6.884_15.peg

8. L-aspartase, EC 4.3.1.1
   L-aspartate → Fumarate + Ammonium  (cytosol)
   Genes: 553204.6.peg.2132

9. Aspartate Transaminase, EC 2.6.1.1
   2-Oxoglutarate + L-aspartate ⇌ L-glutamate + Oxaloacetate  (cytosol)
   Genes: 553204.6.1962.peg or 553204.6.807.peg